One subsystem of EMBL GEMs Streptomyces zinciresistens K42, a genome-scale metabolic model of Streptomyces zinciresistens K42: 4 reactions and 2 genes.
The model file names no subsystems; reactions are grouped by the subsystem or pathway that their identifiers have in BiGG, VMH, KEGG or MetaCyc, so a group may be only a fragment of its pathway.

- H2O + Acetamide -> Acetate + Ammonium in the cytosol. Amidase (EC 3.5.1.4), encoded by WP_007502128.1.
- Choline + Nicotinamide adenine dinucleotide -> Betaine aldehyde + H+ + Nicotinamide adenine dinucleotide - reduced in the cytosol. Choline dehydrogenase (EC 1.1.1.1), no gene assigned.
- D-Alanine + H2O + O2 -> Hydrogen peroxide + Ammonium + Pyruvate in the cytosol. D amino acid oxidase (EC 1.4.3.3), encoded by WP_007492067.1.
- L-Alanine + Reduced glutathione -> Cys-Gly + 5 L Glutamyl L alanine in the cytosol. G glutamyltransferase (EC 2.3.2.2), no gene assigned.

Genes: WP_007502128.1, WP_007492067.1

Subsystem: Other Amino Acid Metabolism